Toll-like receptor signaling pathway - Paramormyrops kingsleyae
KEGG pathway pki04620
Organism: Paramormyrops kingsleyae (Eukaryotes > Animals > Fishes > other Teleostei)
Projected from a reference pathway through KEGG orthologs, so not all of it need apply to this organism.
Class: Organismal Systems > Immune system

Specific families of pattern recognition receptors are responsible for detecting microbial pathogens and generating innate immune responses. Toll-like receptors (TLRs) are membrane-bound receptors identified as homologs of Toll in Drosophila. Mammalian TLRs are expressed on innate immune cells, such as macrophages and dendritic cells, and respond to the membrane components of Gram-positive or Gram-negative bacteria. Pathogen recognition by TLRs provokes rapid activation of innate immunity by inducing production of proinflammatory cytokines and upregulation of costimulatory molecules. TLR signaling pathways are separated into two groups: a MyD88-dependent pathway that leads to the production of proinflammatory cytokines with quick activation of NF-{kappa}B and MAPK, and a MyD88-independent pathway associated with the induction of IFN-beta and IFN-inducible genes, and maturation of dendritic cells with slow activation of NF-{kappa}B and MAPK.

Interactions and regulation (reference wiring, genes placed by orthology):
  tlr18 activates rac1/111853849 [RAC1]/111853850 [RAC1] and the complex of myd88 + tollip.
  rac1/111853849 [RAC1]/111853850 [RAC1] activates pik3ca group (pik3ca, pik3cb, pik3cd, pik3r1, pik3r3b, pik3r2, 111836364 [PIK3CA_B_D], 111853566 [PIK3CA_B_D], 111847640 [PIK3R1_2_3], 111856594 [PIK3R1_2_3]).
  pik3ca group indirectly activates akt1 group (akt1, akt3a, akt2, 111850633 [AKT], 111861008 [AKT]).
  akt1 group indirectly activates nfkb1 group (nfkb1, 111853948 [NFKB1], 111851986 [RELA], 111855422 [RELA]).
  nfkb1 group induces expression of tnfb, il1b/111848567 [IL1B], il6, il12a group (il12a, il12b2, il12ba, 111847694 [IL12A], 111850579 [IL12B]), 111850975 [IL8] group (111850975 [IL8], 111836793 [IL8], 111836794 [IL8], 111850332 [IL8], 111855477 [IL8]) and 111843363 [CCL3]/111859201 [CCL3].
  111846509 [TLR6]/111836729 [TLR6] binds tlr18.
  myd88 activates fadd and the complex of irak1 + irak4.
  fadd activates casp10 group (casp10, 111852220 [CASP8], 111852221 [CASP8], 111859672 [CASP8]).
  The complex of irak1 + irak4 activates traf6/111841418 [TRAF6].
  traf6/111841418 [TRAF6] activates map3k7 and irf5.
  map3k7 activates ikbkb, map2k3 group (map2k3, map2k6, 111836901 [MAP2K3], 111859759 [MAP2K6]) and map2k4b/map2k4a/map2k7 by phosphorylation.
  ikbkb phosphorylates nfkbiab/nfkbiaa.
  nfkbiab/nfkbiaa inhibits nfkb1 group.
  map2k4b/map2k4a/map2k7 phosphorylates mapk9 group (mapk9, mapk8a, mapk10, 111839372 [JNK], 111848368 [JNK], 111855469 [JNK]).
  mapk9 group phosphorylates june group (june, jun, 111844398 [FOS], 111844443 [FOS], 111852373 [FOS], 111852518 [FOS], 111847550 [JUN]).
  june group induces expression of tnfb, il1b/111848567 [IL1B], il6, il12a group, 111850975 [IL8] group and 111843363 [CCL3]/111859201 [CCL3].
  map2k3 group phosphorylates mapk14a group (mapk14a, mapk11, mapk12a, mapk13, 111840348 [P38], 111856186 [P38]).
  mapk14a group activates june group.
  irf5 induces expression of tnfb, il1b/111848567 [IL1B], il6, il12a group, 111850975 [IL8] group, 111843363 [CCL3]/111859201 [CCL3] and ifnphi1 group (ifnphi1, 111856012 [IFNA], 111855896 [IFNA], 111856795 [IFNA], 111856801 [IFNA]).
  myd88 activates traf6/111841418 [TRAF6].
  tab1 binds tab2 and map3k7.
  The complex of ikbkb + chuk + ikbkg/111855295 [IKBKG] activates nfkb1/111853948 [NFKB1].
  tlr5b activates myd88.
  ripk1l inhibits traf6/111841418 [TRAF6].
  map3k8/111840193 [MAP3K8] inhibits nfkb1/111853948 [NFKB1].
  map3k8/111840193 [MAP3K8] phosphorylates map2k1/map2k2/map2k2a.
  map2k1/map2k2/map2k2a phosphorylates mapk3/mapk1.
  mapk3/mapk1 activates june group.
  tlr9 activates myd88.
  myd88 activates irak1.
  tlr3 activates ticam1.
  ticam1 activates traf3 and the complex of traf6/111841418 [TRAF6] + ripk1l.
  The complex of traf6/111841418 [TRAF6] + ripk1l activates map3k7.
  traf3 activates the complex of tbk1 + ikbke.
  The complex of tbk1 + ikbke activates irf7 and irf3 by phosphorylation.
  irf7 induces expression of ifnphi1 group.
  irf3 induces expression of cd40/111833952 [TNFRSF5], 111851013 [CD86], 111833439 [CXCL10]/111855478 [CXCL10] and 111833443 [CXCL11]/111833440 [CXCL11]/111833444 [CXCL11].
  tlr7/111851510 [TLR8] binds myd88.
  irak4 binds traf6/111841418 [TRAF6].
  irak4 activates irak1 by phosphorylation.
  irak1 activates irf7 by phosphorylation.
  traf6/111841418 [TRAF6] activates irf7 by phosphorylation.
  chuk phosphorylates irf7.
  ifnphi1 group activates crfb2/111834154 [IFNAR1].
  crfb2/111834154 [IFNAR1] activates jak1/111841014 [JAK1] and tyk2.
  tyk2 activates the complex of irf9 + stat2 + stat1b/111842948 [STAT1].
  The complex of irf9 + stat2 + stat1b/111842948 [STAT1] induces expression of 111833439 [CXCL10]/111855478 [CXCL10] and 111833443 [CXCL11]/111833440 [CXCL11]/111833444 [CXCL11].
  jak1/111841014 [JAK1] activates the complex of irf9 + stat2 + stat1b/111842948 [STAT1].

Genes:
  tlr18 (111838449): toll-like receptor 2 isoform X1 [K10159]
  111846509: toll-like receptor 2 isoform X1 [K10169]
  111836729: toll-like receptor 2 [K10169]
  bpifcl (111844706): bactericidal permeability-increasing protein-like [K05399]
  tlr3 (111853623): toll-like receptor 3 isoform X1 [K05401]
  tlr5b (111837524): toll-like receptor 5 [K10168]
  tlr7 (111851505): toll-like receptor 7 [K05404]
  111851510: toll-like receptor 8 [K10170]
  111853517: cathepsin K-like [K01371; EC 3.4.22.38]
  111853532: cathepsin K-like [K01371; EC 3.4.22.38]
  111838383: cathepsin K-like [K01371; EC 3.4.22.38]
  111860671: cathepsin K-like [K01371; EC 3.4.22.38]
  tlr9 (111848796): toll-like receptor 9 isoform X1 [K10161]
  rac1 (111856067): ras-related C3 botulinum toxin substrate 1 [K04392]
  111853849: ras-related C3 botulinum toxin substrate 1-like isoform X1 [K04392]
  111853850: ras-related C3 botulinum toxin substrate 1-like [K04392]
  111836364: phosphatidylinositol 4,5-bisphosphate 3-kinase catalytic subunit alpha isoform-like isoform X1 [K00922; EC 2.7.1.153]
  pik3ca (111860453): phosphatidylinositol 4,5-bisphosphate 3-kinase catalytic subunit alpha isoform [K00922; EC 2.7.1.153]
  111853566: phosphatidylinositol 4,5-bisphosphate 3-kinase catalytic subunit alpha isoform [K00922; EC 2.7.1.153]
  pik3cb (111860909): phosphatidylinositol 4,5-bisphosphate 3-kinase catalytic subunit beta isoform [K00922; EC 2.7.1.153]
  pik3cd (111853393): phosphatidylinositol 4,5-bisphosphate 3-kinase catalytic subunit delta isoform [K00922; EC 2.7.1.153]
  pik3r1 (111835615): phosphatidylinositol 3-kinase regulatory subunit alpha isoform X1 [K02649]
  pik3r3b (111834821): phosphatidylinositol 3-kinase regulatory subunit gamma isoform X1 [K02649]
  111847640: phosphatidylinositol 3-kinase regulatory subunit gamma-like isoform X1 [K02649]
  pik3r2 (111860386): phosphatidylinositol 3-kinase regulatory subunit beta [K02649]
  111856594: phosphatidylinositol 3-kinase regulatory subunit alpha-like [K02649]
  akt1 (111838854): RAC-alpha serine\/threonine-protein kinase-like [K04456; EC 2.7.11.1]
  akt3a (111852355): RAC-gamma serine/threonine-protein kinase [K04456; EC 2.7.11.1]
  111850633: RAC-beta serine\/threonine-protein kinase isoform X1 [K04456; EC 2.7.11.1]
  akt2 (111860965): RAC-beta serine/threonine-protein kinase isoform X1 [K04456; EC 2.7.11.1]
  111861008: RAC-alpha serine\/threonine-protein kinase [K04456; EC 2.7.11.1]
  tollip (111848030): toll-interacting protein [K05402]
  myd88 (111837820): myeloid differentiation primary response protein MyD88 [K04729]
  fadd (111851812): FAS-associated death domain protein [K02373]
  111852220: caspase-8-like isoform X1 [K04398; EC 3.4.22.61]
  111852221: caspase-8-like isoform X1 [K04398; EC 3.4.22.61]
  111859672: caspase-8-like isoform X1 [K04398; EC 3.4.22.61]
  casp10 (111859671): caspase-8-like isoform X1 [K04398; EC 3.4.22.61]
  irak4 (111833297): interleukin-1 receptor-associated kinase 4 isoform X1 [K04733; EC 2.7.11.1]
  irak1 (111856149): interleukin-1 receptor-associated kinase 1 isoform X1 [K04730; EC 2.7.11.1]
  111841418: TNF receptor-associated factor 6-like isoform X1 [K03175; EC 2.3.2.27]
  traf6 (111859511): TNF receptor-associated factor 6-like [K03175; EC 2.3.2.27]
  tab1 (111835987): TGF-beta-activated kinase 1 and MAP3K7-binding protein 1 isoform X1 [K04403]
  tab2 (111843039): TGF-beta-activated kinase 1 and MAP3K7-binding protein 2 isoform X1 [K04404]
  map3k7 (111843005): mitogen-activated protein kinase kinase kinase 7 isoform X1 [K04427; EC 2.7.11.25]
  ikbkg (111837508): NF-kappa-B essential modulator isoform X1 [K07210]
  111855295: inhibitor of nuclear factor kappa-B kinase subunit gamma [K07210]
  chuk (111836749): inhibitor of nuclear factor kappa-B kinase subunit alpha [K04467; EC 2.7.11.10]
  ikbkb (111854363): inhibitor of nuclear factor kappa-B kinase subunit beta [K07209; EC 2.7.11.10]
  nfkbiab (111852632): NF-kappa-B inhibitor alpha [K04734]
  nfkbiaa (111841750): NF-kappa-B inhibitor alpha-like [K04734]
  nfkb1 (111833172): nuclear factor NF-kappa-B p105 subunit isoform X1 [K02580]
  111853948: nuclear factor NF-kappa-B p105 subunit-like [K02580]
  111851986: putative transcription factor p65 homolog [K04735]
  111855422: putative transcription factor p65 homolog [K04735]
  111840193: mitogen-activated protein kinase kinase kinase 8-like isoform X1 [K04415; EC 2.7.11.25]
  map3k8 (111850109): mitogen-activated protein kinase kinase kinase 8 isoform X1 [K04415; EC 2.7.11.25]
  map2k1 (111845607): dual specificity mitogen-activated protein kinase kinase 1 [K04368; EC 2.7.12.2]
  map2k2 (111836645): dual specificity mitogen-activated protein kinase kinase 2 [K04369; EC 2.7.12.2]
  map2k2a (111860367): dual specificity mitogen-activated protein kinase kinase 2 [K04369; EC 2.7.12.2]
  mapk3 (111835825): mitogen-activated protein kinase 1-like [K04371; EC 2.7.11.24]
  mapk1 (111857802): mitogen-activated protein kinase 1 [K04371; EC 2.7.11.24]
  111836901: dual specificity mitogen-activated protein kinase kinase 3-like [K04432; EC 2.7.12.2]
  map2k3 (111847733): dual specificity mitogen-activated protein kinase kinase 3 isoform X1 [K04432; EC 2.7.12.2]
  map2k6 (111848425): dual specificity mitogen-activated protein kinase kinase 6 isoform X1 [K04433; EC 2.7.12.2]
  111859759: dual specificity mitogen-activated protein kinase kinase 6-like [K04433; EC 2.7.12.2]
  map2k4b (111856922): dual specificity mitogen-activated protein kinase kinase 4-like isoform X1 [K04430; EC 2.7.12.2]
  map2k4a (111855939): dual specificity mitogen-activated protein kinase kinase 4 isoform X1 [K04430; EC 2.7.12.2]
  map2k7 (111833549): dual specificity mitogen-activated protein kinase kinase 7 isoform X1 [K04431; EC 2.7.12.2]
  mapk14a (111835993): mitogen-activated protein kinase 14A isoform X1 [K04441; EC 2.7.11.24]
  mapk11 (111845666): mitogen-activated protein kinase 11-like isoform X1 [K04441; EC 2.7.11.24]
  mapk12a (111845679): mitogen-activated protein kinase 12-like [K04441; EC 2.7.11.24]
  111840348: mitogen-activated protein kinase 14A-like isoform X1 [K04441; EC 2.7.11.24]
  mapk13 (111853904): mitogen-activated protein kinase 13-like [K04441; EC 2.7.11.24]
  111856186: mitogen-activated protein kinase 14A-like isoform X1 [K04441; EC 2.7.11.24]
  mapk9 (111850762): mitogen-activated protein kinase 9-like [K04440; EC 2.7.11.24]
  111839372: mitogen-activated protein kinase 10-like isoform X1 [K04440; EC 2.7.11.24]
  mapk8a (111850356): mitogen-activated protein kinase 8 isoform X1 [K04440; EC 2.7.11.24]
  111848368: mitogen-activated protein kinase 8 isoform X1 [K04440; EC 2.7.11.24]
  mapk10 (111852585): mitogen-activated protein kinase 10 isoform X1 [K04440; EC 2.7.11.24]
  111855469: mitogen-activated protein kinase 9-like isoform X1 [K04440; EC 2.7.11.24]
  june (111842196): transcription factor AP-1-like [K04448]
  jun (111834818): transcription factor AP-1-like [K04448]
  111847550: transcription factor AP-1-like [K04448]
  111844398: proto-oncogene c-Fos-like [K04379]
  111844443: proto-oncogene c-Fos-like [K04379]
  111852373: proto-oncogene c-Fos-like [K04379]
  111852518: proto-oncogene c-Fos-like isoform X1 [K04379]
  tnfb (111838992): tumor necrosis factor-like [K03156]
  il1b (111851454): interleukin-1 beta-like [K04519]
  111848567: interleukin-1 beta-like [K04519]
  il6 (111846921): interleukin-6 [K05405]
  il12a (111841504): interleukin-12 subunit alpha isoform X1 [K05406]
  111847694: interleukin-12 subunit alpha-like isoform X1 [K05406]
  il12b2 (111839189): interleukin-12 subunit beta-like [K05425]
  111850579: interleukin-12 subunit beta-like isoform X1 [K05425]
  il12ba (111860726): interleukin-12 subunit beta isoform X1 [K05425]
  111850975: alveolar macrophage chemotactic factor-like [K10030]
  111836793: permeability factor 2-like [K10030]
  111836794: permeability factor 2-like isoform X1 [K10030]
  111850332: interleukin-8-like [K10030]
  111855477: interleukin-8-like [K10030]
  111843363: C-C motif chemokine 18-like [K05408]
  111859201: C-C motif chemokine 3-like [K05408]
  ticam1 (111860173): TIR domain-containing adapter molecule 1-like isoform X1 [K05842]
  ripk1l (111845914): receptor-interacting serine/threonine-protein kinase 1 [K02861; EC 2.7.11.1]
  irf5 (111833265): interferon regulatory factor 5 isoform X1 [K09446]
  irf7 (111859397): interferon regulatory factor 7 isoform X1 [K09447]
  ikbke (111854439): inhibitor of nuclear factor kappa-B kinase subunit epsilon [K07211; EC 2.7.11.10]
  tbk1 (111847018): serine/threonine-protein kinase TBK1 isoform X1 [K05410; EC 2.7.11.10]
  traf3 (111843185): TNF receptor-associated factor 3 [K03174]
  irf3 (111851276): interferon regulatory factor 3 isoform X1 [K05411]
  111833952: tumor necrosis factor receptor superfamily member 5-like isoform X1 [K03160]
  cd40 (111855639): tumor necrosis factor receptor superfamily member 5-like [K03160]
  111851013: T-lymphocyte activation antigen CD86-like isoform X1 [K05413]
  111856012: interferon tau-3-like [K05414]
  111855896: interferon beta-like [K05414]
  111856795: interferon beta-like [K05414]
  111856801: interferon alpha-1/13-like isoform X1 [K05414]
  ifnphi1 (111856010): interferon a3-like [K05414]
  111834154: uncharacterized protein LOC111834154 [K05130]
  crfb2 (111860691): interleukin-10 receptor subunit beta-like isoform X1 [K05131]
  jak1 (111834843): tyrosine-protein kinase JAK1 [K11217; EC 2.7.10.2]
  111841014: tyrosine-protein kinase JAK1-like [K11217; EC 2.7.10.2]
  tyk2 (111849259): non-receptor tyrosine-protein kinase TYK2 isoform X1 [K11219; EC 2.7.10.2]
  111842948: signal transducer and activator of transcription 1-alpha/beta-like isoform X1 [K11220]
  stat1b (111845415): signal transducer and activator of transcription 1-alpha/beta isoform X1 [K11220]
  stat2 (111854344): signal transducer and activator of transcription 1-alpha/beta-like isoform X1 [K11221]
  irf9 (111850884): interferon regulatory factor 9-like isoform X1 [K04693]
  111833439: C-X-C motif chemokine 11-1-like [K12671]
  111855478: C-X-C motif chemokine 3-like [K12671]
  111833443: C-X-C motif chemokine 11-6-like [K12672]
  111833440: C-X-C motif chemokine 11-6-like [K12672]
  111833444: C-X-C motif chemokine 11-6-like [K12672]

Related pathways:
  MAPK signaling pathway; Cytokine-cytokine receptor interaction; Ubiquitin mediated proteolysis; Apoptosis
